# Carotenoid biosynthesis - Spiribacter sp. 2438
KEGG pathway spiz00906
Organism: Spiribacter sp. 2438 (Prokaryotes > Bacteria > other Gammaproteobacteria > Spiribacter)
Genes are placed on KEGG's reference pathway by orthology. The organism may not use every step.
Class: Metabolism > Metabolism of terpenoids and polyketides

Lycopene biosynthesis, geranylgeranyl-PP => lycopene (module M00097, complete in this genome):
(1) Geranylgeranyl diphosphate => Prephytoene diphosphate. 2 Geranylgeranyl diphosphate <=> Diphosphate + Prephytoene diphosphate (R02065, EC 2.5.1.32). Catalysed by 15-cis-phytoene synthase: GJ672_03335, GJ672_05080.
(2) Prephytoene diphosphate => 15-cis-Phytoene. Prephytoene diphosphate <=> Diphosphate + 15-cis-Phytoene (R04218, EC 2.5.1.32). Catalysed by 15-cis-phytoene synthase: GJ672_03335, GJ672_05080.
(3) 15-cis-Phytoene => 15,9'-dicis-Phytofluene. Reaction R09653. No gene is listed for this step.
(4) 15,9'-dicis-Phytofluene => 9,15,9'-tricis-zeta-Carotene. Reaction R09654. No gene is listed for this step.
(5) 9,15,9'-tricis-zeta-Carotene => 9,9'-dicis-zeta-Carotene. Reaction R09655. No gene is listed for this step.
(6) 9,9'-dicis-zeta-Carotene => 7,9,9'-tricis-Neurosporene. Reaction R09656. No gene is listed for this step.
(7) 7,9,9'-tricis-Neurosporene => 7,9,7',9'-tetracis-Lycopene. Reaction R09658. No gene is listed for this step.
(8) 7,9,7',9'-tetracis-Lycopene => Lycopene. Reaction R07512. No gene is listed for this step.
(9) From the product of step 2: 15-cis-Phytoene => all-trans-Phytofluene. 15-cis-Phytoene + Acceptor <=> all-trans-Phytofluene + Reduced acceptor (R09692, EC 1.3.99.28, 1.3.99.29, 1.3.99.31). Catalysed by phytoene desaturase: crtI (GJ672_05075).
(10) all-trans-Phytofluene => all-trans-zeta-Carotene. all-trans-Phytofluene + Acceptor <=> all-trans-zeta-Carotene + Reduced acceptor (R04787, EC 1.3.99.28, 1.3.99.29, 1.3.99.31). Catalysed by phytoene desaturase: crtI.
(11) all-trans-zeta-Carotene => all-trans-Neurosporene. all-trans-zeta-Carotene + Reduced acceptor + Oxygen <=> all-trans-Neurosporene + 2 H2O + Acceptor (R04798, EC 1.3.99.26, 1.3.99.28, 1.3.99.31). Catalysed by phytoene desaturase: crtI.
(12) all-trans-Neurosporene => Lycopene. all-trans-Neurosporene + Reduced acceptor + Oxygen <=> Lycopene + Acceptor + 2 H2O (R04800, EC 1.3.99.26, 1.3.99.31). Catalysed by phytoene desaturase: crtI.

Zeaxanthin biosynthesis, lycopene => beta-carotene => zeaxanthin (module M01045, partly present):
(1) Lycopene <=> gamma-Carotene (R05341, EC 5.5.1.19). Catalysed by lycopene beta-cyclase: GJ672_05085.
(2) gamma-Carotene <=> beta-Carotene (R03824, EC 5.5.1.19). Catalysed by lycopene beta-cyclase: GJ672_05085.
(3) beta-Carotene => beta-Cryptoxanthin. Reaction R07558. No gene is listed for this step.
(4) beta-Cryptoxanthin => Zeaxanthin. Reaction R07559. No gene is listed for this step.

Further reactions:
  delta-Carotene <=> alpha-Carotene (R06962, EC 5.5.1.19). Catalysed by lycopene beta-cyclase: GJ672_05085.
  Prephytoene diphosphate => 15-cis-Phytoene. Prephytoene diphosphate <=> all-trans-Phytoene + Diphosphate (R07270, EC 2.5.1.32). Catalysed by 15-cis-phytoene synthase: GJ672_03335, GJ672_05080.
  all-trans-Neurosporene <=> beta-Zeacarotene (R04801, EC 5.5.1.19). Catalysed by lycopene beta-cyclase: GJ672_05085.
  beta-Zeacarotene <=> 7,8-Dihydro-beta-carotene (R07856, EC 5.5.1.19). Catalysed by lycopene beta-cyclase: GJ672_05085.

Modules complete in this genome:
  Lycopene biosynthesis, geranylgeranyl-PP => lycopene (M00097)
